Organism: beta proteobacterium KB13. Proteins placed by automatic annotation (unreviewed entries).

Member: tRNA (guanine(46)-N(7))-methyltransferase (EC 2.1.1.33). Genes: trmB (KB13_350, B6BVC2)
  guanosine(46) in tRNA + S-adenosyl-L-methionine = N(7)-methylguanosine(46) in tRNA + S-adenosyl-L-homocysteine [RHEA:42708]

Pathway: N(7)-methylguanine-tRNA biosynthesis (trna modification) in beta proteobacterium KB13.
